A KEGG organism pathway
Organism: Pseudomonas poae (Prokaryotes > Bacteria > other Gammaproteobacteria > Pseudomonas)
Projected from a reference pathway through KEGG orthologs, so not all of it need apply to this organism.

## Reaction sequence 1
(1) Oxaloacetate + Propanoyl-CoA <=> 2-Methylcitrate. 2-Methylcitrate + CoA <=> Propanoyl-CoA + Oxaloacetate + H2O (R00931, EC 2.3.3.5). Catalysed by 2-methylcitrate synthase: H045_14050.
(2) 2-Methylcitrate => 2-Methyl-trans-aconitate. 2-Methylcitrate <=> 2-Methyl-trans-aconitate + H2O (R11263, EC 4.2.1.117). Catalysed by 2-methylcitrate dehydratase (2-methyl-trans-aconitate forming): H045_14045.
(3) 2-Methyl-trans-aconitate <=> (Z)-But-2-ene-1,2,3-tricarboxylate (R11264, EC 5.3.3.-). Catalysed by 2-methylaconitate isomerase: H045_14040.
(4) (Z)-But-2-ene-1,2,3-tricarboxylate <=> (2S,3R)-3-Hydroxybutane-1,2,3-tricarboxylate. (2S,3R)-3-Hydroxybutane-1,2,3-tricarboxylate <=> (Z)-But-2-ene-1,2,3-tricarboxylate + H2O (R04425, EC 4.2.1.99). Catalysed by aconitate hydratase 2 / 2-methylisocitrate dehydratase: H045_09545; aconitate hydratase A / 2-methylisocitrate dehydratase: acnA (H045_04225).
(5) (2S,3R)-3-Hydroxybutane-1,2,3-tricarboxylate <=> Succinate. (2S,3R)-3-Hydroxybutane-1,2,3-tricarboxylate <=> Pyruvate + Succinate (R00409, EC 4.1.3.30). Catalysed by isocitrate/methylisocitrate lyase: H045_11275; methylisocitrate lyase: prpB (H045_14055).
(6) Succinate => Fumarate. Quinone + Succinate <=> Hydroquinone + Fumarate (R02164, EC 1.3.5.1). Catalysed by succinate dehydrogenase flavoprotein subunit: sdhA (H045_05305); succinate dehydrogenase iron-sulfur subunit: sdhB (H045_05310); succinate dehydrogenase cytochrome b subunit: H045_05295; succinate dehydrogenase membrane anchor subunit: H045_05300.
(7) Fumarate => (S)-Malate. (S)-Malate <=> Fumarate + H2O (R01082, EC 4.2.1.2). Catalysed by fumarate hydratase, class I: H045_15630; fumarate hydratase, class II: fumC (H045_01140), H045_12570.
(8) (S)-Malate => Oxaloacetate. (S)-Malate + Quinone <=> Oxaloacetate + Hydroquinone (R00361, EC 1.1.5.4). Catalysed by malate dehydrogenase (quinone): H045_01285, H045_04470.

## Further reactions
- Propanoyl-CoA <=> Propenoyl-CoA. Electron-transferring flavoprotein + Propanoyl-CoA <=> Reduced electron-transferring flavoprotein + Propenoyl-CoA (R04432, EC 1.3.8.1). Catalysed by butyryl-CoA dehydrogenase: H045_08650.
- Propenoyl-CoA <=> 3-Hydroxypropionyl-CoA. 3-Hydroxypropionyl-CoA <=> Propenoyl-CoA + H2O (R03045, EC 4.2.1.17). Catalysed by enoyl-CoA hydratase: H045_08655; 3-hydroxyacyl-CoA dehydrogenase / enoyl-CoA hydratase / 3-hydroxybutyryl-CoA epimerase / enoyl-CoA isomerase: fadB (H045_04280).
- 3-Oxopropanoate => Acetyl-CoA. 3-Oxopropanoate + CoA + NAD+ <=> Acetyl-CoA + CO2 + NADH + H+ (R00705, EC 1.2.1.18, 1.2.1.27). Catalysed by malonate-semialdehyde dehydrogenase (acetylating) / methylmalonate-semialdehyde dehydrogenase: H045_11015, H045_16615, H045_24070.
- 3-Oxopropanoate => Acetyl-CoA. 3-Oxopropanoate + CoA + NADP+ <=> Acetyl-CoA + CO2 + NADPH + H+ (R00706, EC 1.2.1.18). Catalysed by malonate-semialdehyde dehydrogenase (acetylating) / methylmalonate-semialdehyde dehydrogenase: H045_11015, H045_16615, H045_24070.
- Propanoyl-CoA => (S)-Methylmalonyl-CoA. ATP + Propanoyl-CoA + HCO3- <=> ADP + Orthophosphate + (S)-Methylmalonyl-CoA (R01859, EC 6.4.1.3). Catalysed by acetyl-CoA/propionyl-CoA/long-chain acyl-CoA carboxylase, biotin carboxylase, biotin carboxyl carrier protein: H045_17045.
- Propanoyl-CoA <=> Propionyladenylate. Propionyladenylate + CoA <=> AMP + Propanoyl-CoA (R00926, EC 6.2.1.1). Catalysed by acetyl-CoA synthetase: H045_08635, H045_14870.
- Propionyladenylate <=> Propanoate. ATP + Propanoate <=> Diphosphate + Propionyladenylate (R01354, EC 6.2.1.1). Catalysed by acetyl-CoA synthetase: H045_08635, H045_14870.
- Propanoyl phosphate <=> Propanoyl-CoA. Propanoyl-CoA + Orthophosphate <=> Propanoyl phosphate + CoA (R00921, EC 2.3.1.8). Catalysed by phosphate acetyltransferase: H045_00640.
- Thiamin diphosphate + 2-Oxobutanoate => 2-(alpha-Hydroxypropyl)thiamine diphosphate. 2-Oxobutanoate + Thiamin diphosphate <=> 2-(alpha-Hydroxypropyl)thiamine diphosphate + CO2 (R10996, EC 1.2.4.4). Catalysed by 2-oxoisovalerate dehydrogenase E1 component subunit alpha: H045_11875; 2-oxoisovalerate dehydrogenase E1 component subunit beta: H045_11880.
- 2-(alpha-Hydroxypropyl)thiamine diphosphate + Enzyme N6-(lipoyl)lysine <=> Enzyme N6-(S-propyldihydrolipoyl)lysine + Thiamin diphosphate (R10997, EC 1.2.4.4). Catalysed by 2-oxoisovalerate dehydrogenase E1 component subunit alpha: H045_11875; 2-oxoisovalerate dehydrogenase E1 component subunit beta: H045_11880.
- Enzyme N6-(S-propyldihydrolipoyl)lysine => Enzyme N6-(dihydrolipoyl)lysine + Propanoyl-CoA. Propanoyl-CoA + Enzyme N6-(dihydrolipoyl)lysine <=> CoA + Enzyme N6-(S-propyldihydrolipoyl)lysine (R10998, EC 2.3.1.168). Catalysed by 2-oxoisovalerate dehydrogenase E2 component (dihydrolipoyl transacylase): H045_11885.
- Enzyme N6-(dihydrolipoyl)lysine => Enzyme N6-(lipoyl)lysine. Enzyme N6-(dihydrolipoyl)lysine + NAD+ <=> Enzyme N6-(lipoyl)lysine + NADH + H+ (R07618, EC 1.8.1.4). Catalysed by dihydrolipoyl dehydrogenase: H045_05325, H045_11890.
- 3-Oxopropanoate <=> beta-Alanine. L-Alanine + 3-Oxopropanoate <=> Pyruvate + beta-Alanine (R00907, EC 2.6.1.18). Catalysed by beta-alanine--pyruvate transaminase: H045_24065.
- beta-Alanine <=> 3-Oxopropanoate. beta-Alanine + 2-Oxoglutarate <=> 3-Oxopropanoate + L-Glutamate (R00908, EC 2.6.1.19). Catalysed by 4-aminobutyrate aminotransferase: H045_07705; 4-aminobutyrate aminotransferase / (S)-3-amino-2-methylpropionate transaminase / 5-aminovalerate transaminase: H045_02535, H045_13800.
- Acetyl-CoA => Malonyl-CoA. ATP + Acetyl-CoA + HCO3- <=> ADP + Orthophosphate + Malonyl-CoA (R00742, EC 6.4.1.2). Catalysed by acetyl-CoA carboxylase, biotin carboxylase subunit: H045_23870; acetyl-CoA carboxylase carboxyl transferase subunit alpha: H045_03240; acetyl-CoA carboxylase carboxyl transferase subunit beta: H045_12170; acetyl-CoA carboxylase biotin carboxyl carrier protein: H045_23875; acetyl-CoA/propionyl-CoA/long-chain acyl-CoA carboxylase, biotin carboxylase, biotin carboxyl carrier protein: H045_17045.
- (S)-Methylmalonate semialdehyde => Propanoyl-CoA. (S)-Methylmalonate semialdehyde + CoA + NAD+ <=> Propanoyl-CoA + CO2 + NADH + H+ (R00935, EC 1.2.1.27). Catalysed by malonate-semialdehyde dehydrogenase (acetylating) / methylmalonate-semialdehyde dehydrogenase: H045_11015, H045_16615, H045_24070.
- Succinate <=> Succinyl-CoA. ATP + Succinate + CoA <=> ADP + Orthophosphate + Succinyl-CoA (R00405, EC 6.2.1.5). Catalysed by succinyl-CoA synthetase alpha subunit: H045_05335; succinyl-CoA synthetase beta subunit: sucC (H045_05330).

This pathway is Propanoate metabolism - Pseudomonas poae.
KEGG pathway ppz00640
Class: Metabolism > Carbohydrate metabolism

## Modules complete in this genome
- Methylcitrate cycle (M00982)
